L-alanine degradation via transaminase pathway in Talaromyces amestolkiae

Class: Amino-acid degradation. Proteins placed by automatic annotation (unreviewed entries).

Other members. Genes: BHQ10_008049 (A0A364L8A2)
